Pathway: Quorum sensing - Nautilia sp. PV-1
KEGG pathway nap02024
Organism: Nautilia sp. PV-1 (Prokaryotes > Bacteria > Campylobacterota > Nautilia)
The steps and any description are KEGG's general ones. This genome's genes are matched to them by orthology.
Class: Cellular Processes > Cellular community - prokaryotes

## Interactions and regulation (reference wiring, genes placed by orthology)
Key: -> activation, -| inhibition, => induced expression, =| repressed expression, --- binding, -+- dissociation, ..> indirect effect, -/- lost interaction, ... state change.
C3L23_02365 [luxS] is linked to R-THMF (relation type not given)

## Genes
C3L23_02365: S-ribosylhomocysteine lyase [K07173; EC 4.4.1.21]
C3L23_04650: anthranilate synthase component I [K01657; EC 4.1.3.27]
C3L23_03680: aminodeoxychorismate/anthranilate synthase component II [K01658; EC 4.1.3.27]
C3L23_07400: 3-deoxy-7-phosphoheptulonate synthase class II [K01626; EC 2.5.1.54]
C3L23_00400: branched-chain amino acid ABC transporter substrate-binding protein [K01999]
C3L23_00415: branched-chain amino acid ABC transporter permease [K01997]
C3L23_00420: branched-chain amino acid ABC transporter permease [K01998]
livG (C3L23_01055): high-affinity branched-chain amino acid ABC transporter ATP-binding protein LivG [K01995]
C3L23_01060: ABC transporter ATP-binding protein [K01996]
C3L23_07150: long-chain fatty acid--CoA ligase [K01897; EC 6.2.1.3]
C3L23_01305: hypothetical protein [K10914]
ribA (C3L23_02840): GTP cyclohydrolase II [K01497; EC 3.5.4.25]
ribD (C3L23_07995): bifunctional diaminohydroxyphosphoribosylaminopyrimidine deaminase/5-amino-6-(5-phosphoribosylamino)uracil reductase RibD [K11752; EC 3.5.4.26, 1.1.1.193]
C3L23_04350: membrane protein insertase YidC [K03217]
C3L23_00865: preprotein translocase subunit SecE [K03073]
secG (C3L23_00365): preprotein translocase subunit SecG [K03075]
C3L23_08365: preprotein translocase subunit SecY [K03076]
yajC (C3L23_07730): preprotein translocase subunit YajC [K03210]
C3L23_04995: preprotein translocase subunit SecA [K03070; EC 7.4.2.8]
C3L23_07970: signal recognition particle-docking protein FtsY [K03110]
C3L23_07865: signal recognition particle protein [K03106; EC 3.6.5.4]
